Valine, leucine and isoleucine degradation in Tyzzerella nexilis (metagenomic species pangenome msp_0246)
Subsystem of Gut microbiome atlas model msp_0246, a genome-scale metabolic model of Tyzzerella nexilis (metagenomic species pangenome msp_0246). It holds 13 reactions.
The model file names no subsystems; reactions are grouped by the subsystem or pathway that their identifiers have in BiGG, VMH, KEGG or MetaCyc, so a group may be only a fragment of its pathway.

1. L-Leucine:2-oxoglutarate aminotransferase (rxn00806), EC 2.6.1.42, 2.6.1.6, 2.6.1.67
   2-Oxoglutarate + L-Leucine ⇌ L-Glutamate + 4MOP  (cytosol)

2. L-Valine:2-oxoglutarate aminotransferase (rxn00903), EC 2.6.1.42, 2.6.1.6
   2-Oxoglutarate + L-Valine ⇌ L-Glutamate + 3-Methyl-2-oxobutanoate  (cytosol)

3. L-Isoleucine:2-oxoglutarate aminotransferase (rxn01575), EC 2.6.1.42
   2-Oxoglutarate + L-Isoleucine ⇌ L-Glutamate + 3MOP  (cytosol)

4. rxn07434, EC 1.2.4.4
   TPP + H+ + 3MOP → CO2 + 2-Methyl-1-hydroxybutyl-TPP  (cytosol)

5. rxn07435, EC 1.2.4.4
   Lipoamide + 2-Methyl-1-hydroxybutyl-TPP → TPP + S-(2-Methylbutanoyl)-dihydrolipoamide-E  (cytosol)

6. rxn07430, EC 1.2.4.4
   TPP + H+ + 3-Methyl-2-oxobutanoate → CO2 + 2-Methyl-1-hydroxypropyl-TPP  (cytosol)

7. rxn07431, EC 1.2.4.4
   Lipoamide + 2-Methyl-1-hydroxypropyl-TPP → TPP + S-(2-Methylpropionyl)-dihydrolipoamide  (cytosol)

8. rxn07432, EC 1.2.4.4
   TPP + H+ + 4MOP → CO2 + 3-Methyl-1-hydroxybutyl-TPP  (cytosol)

9. rxn07433, EC 1.2.4.4
   Lipoamide + 3-Methyl-1-hydroxybutyl-TPP → TPP + S-(3-Methylbutanoyl)-dihydrolipoamide-E  (cytosol)

10. Propanoyl-CoA:carbon-dioxide ligase (ADP-forming) (rxn01355), EC 6.4.1.3
   ATP + Propionyl-CoA + H2CO3 → ADP + Phosphate + H+ + D-methylmalonyl-CoA  (cytosol)

11. (S)-Methylmalonate semialdehyde:NAD+ oxidoreductase (rxn02729), EC 1.2.1.3
   H2O + NAD + 3-Oxo-2-methylpropanoate → NADH + 2 H+ + Methylmalonate  (cytosol)

12. 3-Methylbutanoyl-CoA:(acceptor) 2,3-oxidoreductase (rxn02866), EC 1.3.99.3, 1.3.99.10
   FADH2 + Dimethylacryloyl-CoA → FAD + Isovaleryl-CoA  (cytosol)

13. (S)-3-Hydroxyisobutyryl-CoA hydrolase (rxn03433), EC 3.1.2.4
   H2O + (S)-3-Hydroxyisobutyryl-CoA → CoA + H+ + 3-Hydroxyisobutyrate  (cytosol)